# External stimuli response > pathogen > pattern-triggered immunity (PTI) network > bacterial elicitor response > protein kinase (BSK1)

Organism: Beta vulgaris subsp. vulgaris
Source: MapMan bin assignment (MapMan store resource 534)

Genes assigned to this bin (2):
- bv1_022890_iikq
- bv9_212860_gqnp

Identifier: 26.9.1.1.2
Parent bin: External stimuli response > pathogen > pattern-triggered immunity (PTI) network > bacterial elicitor response
